Protein glycosylation in Haloarcula hispanica N601

Class: Protein modification. Proteins placed by automatic annotation (unreviewed entries).

Other members. Genes: HISP_01505 (V5TJQ9), HISP_06150 (V5TLU7)
